Phosphonate and phosphinate metabolism - Kluyvera ascorbata
KEGG pathway kas00440
Organism: Kluyvera ascorbata (Prokaryotes > Bacteria > Enterobacteria > Kluyvera)
Genes are placed on KEGG's reference pathway by orthology. The organism may not use every step.
Class: Metabolism > Metabolism of other amino acids

Natural products containing carbon-phosphorous bonds, so-called C-P compounds, are derivatives of phosphonate and phosphinate with substitution of alkyl group for hydrogen of phosphorus-hydrogen bonds. C-P compounds have been found in many organisms, but only protists and bacteria, mostly Actinobacteria, have biosynthetic capacity. A common reaction in the biosynthetic pathway is C-P bond forming reaction from phosphoenolpyruvate (PEP) to phosphonopyruvate (PnPy) catalyzed by PEP phosphomutase. 2-Aminoethylphosphonate (AEP) is the most abundant C-P compound in the natural world. AEP derivatives include phosphonoprotein, phosphonoglycan, and phosphonolipid. Other known C-P compounds are bioactive substances used in medicine (antibiotics) and agriculture (herbicide) such as fosfomycin, FR-33289, rhizocticin, and bialaphos.

## Reactions
- Phosphonoacetaldehyde => Acetaldehyde. Phosphonoacetaldehyde + H2O <=> Acetaldehyde + Orthophosphate (R00747, EC 3.11.1.1). Catalysed by phosphonoacetaldehyde hydrolase: phnX (KATP_00470).
- Methylphosphonate => alpha-D-Ribose 1-methylphosphonate 5-triphosphate. ATP + Methylphosphonate <=> alpha-D-Ribose 1-methylphosphonate 5-triphosphate + Adenine (R10185, EC 2.7.8.37). Catalysed by alpha-D-ribose 1-methylphosphonate 5-triphosphate synthase subunit PhnL: phnL (KATP_41860); alpha-D-ribose 1-methylphosphonate 5-triphosphate synthase subunit PhnI: phnI (KATP_41830); alpha-D-ribose 1-methylphosphonate 5-triphosphate synthase subunit PhnH: phnH (KATP_41820); alpha-D-ribose 1-methylphosphonate 5-triphosphate synthase subunit PhnG: phnG (KATP_41810).
- alpha-D-Ribose 1-methylphosphonate 5-triphosphate => alpha-D-Ribose 1-methylphosphonate 5-phosphate. alpha-D-Ribose 1-methylphosphonate 5-triphosphate + H2O <=> alpha-D-Ribose 1-methylphosphonate 5-phosphate + Diphosphate (R10186, EC 3.6.1.63). Catalysed by alpha-D-ribose 1-methylphosphonate 5-triphosphate diphosphatase: phnM (KATP_41870).
- alpha-D-Ribose 1-methylphosphonate 5-phosphate => Methane + alpha-D-Ribose 1,2-cyclic phosphate 5-phosphate. alpha-D-Ribose 1-methylphosphonate 5-phosphate + S-Adenosyl-L-methionine + Reduced acceptor <=> alpha-D-Ribose 1,2-cyclic phosphate 5-phosphate + Methane + L-Methionine + 5'-Deoxyadenosine + Acceptor (R10204, EC 4.7.1.1). Catalysed by alpha-D-ribose 1-methylphosphonate 5-phosphate C-P lyase: phnJ (KATP_41840).
- alpha-D-Ribose 1,2-cyclic phosphate 5-phosphate => D-Ribose 1,5-bisphosphate. alpha-D-Ribose 1,2-cyclic phosphate 5-phosphate + H2O <=> D-Ribose 1,5-bisphosphate (R10205, EC 3.1.4.55). Catalysed by phosphoribosyl 1,2-cyclic phosphate phosphodiesterase: phnP (KATP_41900).
- 2-Aminoethylphosphonate => Phosphonoacetaldehyde. 2-Aminoethylphosphonate + Pyruvate <=> Phosphonoacetaldehyde + L-Alanine (R04152, EC 2.6.1.37). Catalysed by 2-aminoethylphosphonate-pyruvate transaminase: phnW (KATP_00480).
- 2-Aminoethylphosphonate => 2-Acetamidoethylphosphonate. Acetyl-CoA + 2-Aminoethylphosphonate <=> 2-Acetamidoethylphosphonate + CoA (R11479, EC 2.3.1.280). Catalysed by (aminoalkyl)phosphonate N-acetyltransferase / [protein]-L-lysine N-acetyltransferase: KATP_41890.
